One subsystem of AGORA2 Ruminococcaceae bacterium D16, a genome-scale metabolic model of Ruminococcaceae bacterium D16, version 2.01: 3 reactions and 3 genes.

1. 2-Oxobutanoate formate lyase, EC 2.3.1.54
   2-Oxobutanoate + CoA -> Formate + Propanoyl-CoA  (cytosol)
   Genes: 552398.3.peg.200

2. Phosphate acetyltransferase, EC 2.3.1.8
   phosphate + Propanoyl-CoA -> CoA + Propanoyl phosphate  (cytosol)
   Genes: 552398.3.peg.2299

3. Propionate kinase, EC 2.7.2.1
   ADP + Propanoyl phosphate <-> ATP + Propionate  (cytosol)
   Genes: 552398.3.peg.1987

Subsystem: Propanoate metabolism